Tetrahydrofolate biosynthesis in Mionectes macconnelli

Class: Cofactor biosynthesis. Proteins placed by automatic annotation (unreviewed entries).

Sub-pathway: 5,6,7,8-tetrahydrofolate from 7,8-dihydrofolate
Step 1 of 1: dihydrofolate reductase (EC 1.5.1.3). Genes: Dhfr (MIOMAC_R02735, A0A7K5KHI1)
  (6S)-5,6,7,8-tetrahydrofolate + NADP(+) = 7,8-dihydrofolate + NADPH + H(+) [RHEA:15009]
